# Protein homeostasis > ubiquitin-proteasome system > ubiquitin-fold protein conjugation > Cullin-based ubiquitylation complexes > CUL4-DDB1 E3 ubiquitin ligase complexes > COP10-DET1 module

Organism: Chenopodium quinoa
Source: MapMan bin assignment (PLAZA 5.0)

Protein homeostasis > ubiquitin-proteasome system > ubiquitin-fold protein conjugation > Cullin-based ubiquitylation complexes > CUL4-DDB1 E3 ubiquitin ligase complexes > COP10-DET1 module > regulator component DET1 (2):
AUR62030094, AUR62038212

Identifier: 19.2.2.8.3.3
Parent bin: Protein homeostasis > ubiquitin-proteasome system > ubiquitin-fold protein conjugation > Cullin-based ubiquitylation complexes > CUL4-DDB1 E3 ubiquitin ligase complexes
Child terms with annotated genes: Protein homeostasis > ubiquitin-proteasome system > ubiquitin-fold protein conjugation > Cullin-based ubiquitylation complexes > CUL4-DDB1 E3 ubiquitin ligase complexes > COP10-DET1 module > regulator component DET1 (2)
